Trehalose biosynthesis in Shimwellia blattae DSM 4481 = NBRC 105725

Class: Glycan biosynthesis. Proteins placed by automatic annotation (unreviewed entries).

Member: alpha,alpha-trehalose-phosphate synthase (UDP-forming) (EC 2.4.1.15). Genes: otsA (EBL_c15720, I2B812)
  D-glucose 6-phosphate + UDP-alpha-D-glucose = alpha,alpha-trehalose 6-phosphate + UDP + H(+) [RHEA:18889]
Member: trehalose-phosphatase (EC 3.1.3.12). Genes: otsB (EBL_c15710, I2B811)
  alpha,alpha-trehalose 6-phosphate + H2O = alpha,alpha-trehalose + phosphate [RHEA:23420]
